Glycolysis in Tistlia consotensis USBA 355

Class: Carbohydrate degradation. Proteins placed by automatic annotation (unreviewed entries).

Sub-pathway: D-glyceraldehyde 3-phosphate and glycerone phosphate from D-glucose
Step 2 of 4: glucose-6-phosphate isomerase (EC 5.3.1.9). Genes: pgi (SAMN05428998_103139, A0A1Y6BD30), pgi (SAMN05428998_11049, A0A1Y6BVM2)
  alpha-D-glucose 6-phosphate = beta-D-fructose 6-phosphate [RHEA:11816]
Step 4 of 4: fructose-bisphosphate aldolase (EC 4.1.2.13). Genes: SAMN05428998_12040 (A0A1Y6CD54)
  beta-D-fructose 1,6-bisphosphate = D-glyceraldehyde 3-phosphate + dihydroxyacetone phosphate [RHEA:14729]

Sub-pathway: D-glyceraldehyde 3-phosphate from glycerone phosphate
Step 1 of 1: triose-phosphate isomerase (EC 5.3.1.1). Genes: tpiA (SAMN05428998_1296, A0A1Y6CKV8)
  D-glyceraldehyde 3-phosphate = dihydroxyacetone phosphate [RHEA:18585]

Sub-pathway: pyruvate from D-glyceraldehyde 3-phosphate
Step 2 of 5: phosphoglycerate kinase (EC 2.7.2.3). Genes: pgk (SAMN05428998_13844, A0A1Y6CNJ7)
  (2R)-3-phosphoglycerate + ATP = (2R)-3-phospho-glyceroyl phosphate + ADP [RHEA:14801]
Step 3 of 5: phosphoglycerate mutase (2,3-diphosphoglycerate-dependent) (EC 5.4.2.11); phosphoglycerate mutase (2,3-diphosphoglycerate-independent) (EC 5.4.2.12). Genes: gpmA (SAMN05428998_104118, A0A1Y6BFF5)
  (2R)-2-phosphoglycerate = (2R)-3-phosphoglycerate [RHEA:15901]
Step 4 of 5: phosphopyruvate hydratase (EC 4.2.1.11). Genes: eno (SAMN05428998_1422, A0A1Y6CWW4)
  (2R)-2-phosphoglycerate = phosphoenolpyruvate + H2O [RHEA:10164]
Step 5 of 5: pyruvate kinase (EC 2.7.1.40). Genes: SAMN05428998_11660 (A0A1Y6CCN3)
  pyruvate + ATP = phosphoenolpyruvate + ADP + H(+) [RHEA:18157]

Not placed at a step:
Other members. Genes: SAMN05428998_11133 (A0A1Y6BYS8)
